# evm.TU.supercontig_44.78 targets

Organism: Carica papaya
Source: PlantRegMap
Method: promoter scan with the factor's binding motif, no further support

Genes with the motif in their promoter (314):
evm.TU.contig_29211, evm.TU.contig_30574, evm.TU.contig_30593, evm.TU.contig_30763, evm.TU.contig_31810, evm.TU.contig_32285, evm.TU.contig_33684, evm.TU.contig_33832, evm.TU.contig_33990, evm.TU.contig_34038, evm.TU.contig_34370, evm.TU.contig_36043, evm.TU.contig_36087, evm.TU.contig_36398, evm.TU.contig_36681, evm.TU.contig_36772, evm.TU.contig_37194, evm.TU.contig_37900, evm.TU.contig_41810, evm.TU.contig_43127, evm.TU.contig_43557, evm.TU.contig_43701, evm.TU.contig_43986, evm.TU.contig_44662, evm.TU.contig_46709,
evm.TU.supercontig_1.186, evm.TU.supercontig_1.2, evm.TU.supercontig_1.229, evm.TU.supercontig_1.250, evm.TU.supercontig_1.304, evm.TU.supercontig_1.32, evm.TU.supercontig_10.203, evm.TU.supercontig_10.36, evm.TU.supercontig_100.19, evm.TU.supercontig_103.5, evm.TU.supercontig_105.5, evm.TU.supercontig_106.74, evm.TU.supercontig_107.105, evm.TU.supercontig_107.112, evm.TU.supercontig_107.6, evm.TU.supercontig_107.60, evm.TU.supercontig_107.77, evm.TU.supercontig_109.10, evm.TU.supercontig_109.11, evm.TU.supercontig_11.153, evm.TU.supercontig_11.42, evm.TU.supercontig_110.46, evm.TU.supercontig_114.63, evm.TU.supercontig_115.54, evm.TU.supercontig_116.17,
evm.TU.supercontig_116.31, evm.TU.supercontig_117.47, evm.TU.supercontig_117.56, evm.TU.supercontig_118.15, evm.TU.supercontig_118.16, evm.TU.supercontig_1197.2, evm.TU.supercontig_12.106, evm.TU.supercontig_12.239, evm.TU.supercontig_12.296, evm.TU.supercontig_120.40, evm.TU.supercontig_121.26, evm.TU.supercontig_121.7, evm.TU.supercontig_123.42, evm.TU.supercontig_127.1, evm.TU.supercontig_129.49, evm.TU.supercontig_13.15, evm.TU.supercontig_13.154, evm.TU.supercontig_13.219, evm.TU.supercontig_13.235, evm.TU.supercontig_13.239, evm.TU.supercontig_13.3, evm.TU.supercontig_13.45, evm.TU.supercontig_132.14, evm.TU.supercontig_136.74, evm.TU.supercontig_136.81,
evm.TU.supercontig_1379.2, evm.TU.supercontig_139.47, evm.TU.supercontig_14.232, evm.TU.supercontig_140.1, evm.TU.supercontig_140.13, evm.TU.supercontig_141.17, evm.TU.supercontig_142.19, evm.TU.supercontig_145.16, evm.TU.supercontig_1469.1, evm.TU.supercontig_149.2, evm.TU.supercontig_15.115, evm.TU.supercontig_15.123, evm.TU.supercontig_15.44, evm.TU.supercontig_15.55, evm.TU.supercontig_152.28, evm.TU.supercontig_152.34, evm.TU.supercontig_152.48, evm.TU.supercontig_158.8, evm.TU.supercontig_158.9, evm.TU.supercontig_159.15, evm.TU.supercontig_16.112, evm.TU.supercontig_16.81, evm.TU.supercontig_161.18, evm.TU.supercontig_17.109, evm.TU.supercontig_17.210,
evm.TU.supercontig_171.6, evm.TU.supercontig_174.7, evm.TU.supercontig_177.11, evm.TU.supercontig_178.10, evm.TU.supercontig_178.27, evm.TU.supercontig_18.21, evm.TU.supercontig_189.24, evm.TU.supercontig_19.173, evm.TU.supercontig_19.246, evm.TU.supercontig_195.35, evm.TU.supercontig_196.10, evm.TU.supercontig_198.40, evm.TU.supercontig_199.23, evm.TU.supercontig_2.365, evm.TU.supercontig_2.366, evm.TU.supercontig_2.399, evm.TU.supercontig_2.434, evm.TU.supercontig_20.144, evm.TU.supercontig_20.57, evm.TU.supercontig_200.29, evm.TU.supercontig_2055.2, evm.TU.supercontig_206.5, evm.TU.supercontig_207.4, evm.TU.supercontig_21.117, evm.TU.supercontig_21.154,
evm.TU.supercontig_21.170, evm.TU.supercontig_21.182, evm.TU.supercontig_21.207, evm.TU.supercontig_2178.1, evm.TU.supercontig_22.13, evm.TU.supercontig_22.16, evm.TU.supercontig_22.4, evm.TU.supercontig_224.1, evm.TU.supercontig_23.87, evm.TU.supercontig_231.11, evm.TU.supercontig_2321.1, evm.TU.supercontig_24.14, evm.TU.supercontig_24.35, evm.TU.supercontig_24.38, evm.TU.supercontig_246.13, evm.TU.supercontig_246.2, evm.TU.supercontig_249.17, evm.TU.supercontig_25.138, evm.TU.supercontig_25.80, evm.TU.supercontig_2528.1, evm.TU.supercontig_2529.1, evm.TU.supercontig_2592.1, evm.TU.supercontig_26.143, evm.TU.supercontig_26.157, evm.TU.supercontig_26.230,
evm.TU.supercontig_26.244, evm.TU.supercontig_26.29, evm.TU.supercontig_26.315, evm.TU.supercontig_26.38, evm.TU.supercontig_26.7, evm.TU.supercontig_26.98, evm.TU.supercontig_263.3, evm.TU.supercontig_263.4, evm.TU.supercontig_27.103, evm.TU.supercontig_27.15, evm.TU.supercontig_27.212, evm.TU.supercontig_27.253, evm.TU.supercontig_2713.1, evm.TU.supercontig_2719.2, evm.TU.supercontig_2754.1, evm.TU.supercontig_29.40, evm.TU.supercontig_292.1, evm.TU.supercontig_3.100, evm.TU.supercontig_3.113, evm.TU.supercontig_3.114, evm.TU.supercontig_3.19, evm.TU.supercontig_3.252, evm.TU.supercontig_3.50, evm.TU.supercontig_3.503, evm.TU.supercontig_3.7,
evm.TU.supercontig_30.72, evm.TU.supercontig_30.73, evm.TU.supercontig_31.48, evm.TU.supercontig_31.49, evm.TU.supercontig_3186.1, evm.TU.supercontig_32.129, evm.TU.supercontig_33.108, evm.TU.supercontig_33.109, evm.TU.supercontig_34.219, evm.TU.supercontig_34.46, evm.TU.supercontig_34.62, evm.TU.supercontig_34.8, evm.TU.supercontig_35.12, evm.TU.supercontig_35.8, evm.TU.supercontig_35.84, evm.TU.supercontig_36.167, evm.TU.supercontig_367.1, evm.TU.supercontig_37.163, evm.TU.supercontig_37.50, evm.TU.supercontig_37.99, evm.TU.supercontig_38.35, evm.TU.supercontig_38.44, evm.TU.supercontig_38.94, evm.TU.supercontig_39.122, evm.TU.supercontig_4.133,
evm.TU.supercontig_40.72, evm.TU.supercontig_40.74, evm.TU.supercontig_403.3, evm.TU.supercontig_418.3, evm.TU.supercontig_42.146, evm.TU.supercontig_42.31, evm.TU.supercontig_42.45, evm.TU.supercontig_42.57, evm.TU.supercontig_425.6, evm.TU.supercontig_44.74, evm.TU.supercontig_45.10, evm.TU.supercontig_45.2, evm.TU.supercontig_45.22, evm.TU.supercontig_45.55, evm.TU.supercontig_45.9, evm.TU.supercontig_46.156, evm.TU.supercontig_46.49, evm.TU.supercontig_466.5, evm.TU.supercontig_48.131, evm.TU.supercontig_48.150, evm.TU.supercontig_48.152, evm.TU.supercontig_48.93, evm.TU.supercontig_49.166, evm.TU.supercontig_5.109, evm.TU.supercontig_5.50,
evm.TU.supercontig_5.89, evm.TU.supercontig_50.116, evm.TU.supercontig_50.159, evm.TU.supercontig_50.80, evm.TU.supercontig_52.97, evm.TU.supercontig_54.88, evm.TU.supercontig_55.146, evm.TU.supercontig_55.30, evm.TU.supercontig_55.73, evm.TU.supercontig_56.104, evm.TU.supercontig_56.33, evm.TU.supercontig_56.59, evm.TU.supercontig_563.3, evm.TU.supercontig_57.30, evm.TU.supercontig_58.120, evm.TU.supercontig_58.27, evm.TU.supercontig_58.99, evm.TU.supercontig_59.102, evm.TU.supercontig_59.107, evm.TU.supercontig_59.61, evm.TU.supercontig_59.64, evm.TU.supercontig_592.1, evm.TU.supercontig_598.2, evm.TU.supercontig_6.290, evm.TU.supercontig_60.60,
evm.TU.supercontig_608.3, evm.TU.supercontig_62.10, evm.TU.supercontig_62.11, evm.TU.supercontig_624.1, evm.TU.supercontig_65.122, evm.TU.supercontig_65.148, evm.TU.supercontig_65.154, evm.TU.supercontig_65.38, evm.TU.supercontig_65.41, evm.TU.supercontig_65.52, evm.TU.supercontig_65.98, evm.TU.supercontig_66.88, evm.TU.supercontig_67.7, evm.TU.supercontig_69.21, evm.TU.supercontig_69.57, evm.TU.supercontig_70.104, evm.TU.supercontig_70.20, evm.TU.supercontig_71.73, evm.TU.supercontig_720.3, evm.TU.supercontig_737.1, evm.TU.supercontig_737.3, evm.TU.supercontig_75.102, evm.TU.supercontig_759.1, evm.TU.supercontig_76.46, evm.TU.supercontig_76.51,
evm.TU.supercontig_77.95, evm.TU.supercontig_776.6, evm.TU.supercontig_79.29, evm.TU.supercontig_8.10, evm.TU.supercontig_8.173, evm.TU.supercontig_8.268, evm.TU.supercontig_8.50, evm.TU.supercontig_8.65, evm.TU.supercontig_8.66, evm.TU.supercontig_8.94, evm.TU.supercontig_80.112, evm.TU.supercontig_80.119, evm.TU.supercontig_813.1, evm.TU.supercontig_83.15, evm.TU.supercontig_83.19, evm.TU.supercontig_85.23, evm.TU.supercontig_85.4, evm.TU.supercontig_86.12, evm.TU.supercontig_86.77, evm.TU.supercontig_87.37, evm.TU.supercontig_88.15, evm.TU.supercontig_9.19, evm.TU.supercontig_9.214, evm.TU.supercontig_9.226, evm.TU.supercontig_9.334,
evm.TU.supercontig_9.362, evm.TU.supercontig_91.50, evm.TU.supercontig_92.93, evm.TU.supercontig_93.10, evm.TU.supercontig_954.4, evm.TU.supercontig_96.36, evm.TU.supercontig_98.57, gevm.TU.contig_24967.2, gevm.TU.contig_24967.7, gevm.TU.contig_26396.2, gevm.TU.contig_28291.2, gevm.TU.contig_28700.2, gevm.TU.contig_29044.2, gevm.TU.contig_32118.2
